Organism: Marisediminicola antarctica. Proteins placed by automatic annotation (unreviewed entries).

Member: apolipoprotein N-acyltransferase (EC 2.3.1.269). Genes: lnt (BHD05_11370, A0A7L5AHU5)
  N-terminal S-1,2-diacyl-sn-glyceryl-L-cysteinyl-[lipoprotein] + a glycerophospholipid = N-acyl-S-1,2-diacyl-sn-glyceryl-L-cysteinyl-[lipoprotein] + a 2-acyl-sn-glycero-3-phospholipid + H(+) [RHEA:48228]

Pathway: lipoprotein biosynthesis (N-acyl transfer) (protein modification) in Marisediminicola antarctica.
